One subsystem of Path2Models BMID000000141635, a genome-scale metabolic model of Strongylocentrotus purpuratus: 17 reactions and 17 genes.
The model assigns no subsystems; reactions are grouped by the KEGG pathway of their KEGG reaction, so a group may be only a fragment of its pathway. Arrows are two-way because the pipeline did not curate directions.

1. Nicotinate-nucleotide:pyrophosphate phosphoribosyltransferase (carboxylating), EC 2.4.2.19
   2 H(+) + 5-phosphoribosyl diphosphate + quinolinate(2-) <-> diphosphate(3-) + CO(2) + nicotinate beta-D-ribonucleotide  (intracellular)
   Genes: qprt or qprt
   KEGG R03348

2. Deamino-NAD+ nucleotidohydrolase, EC 3.6.1.22, 3.6.1.9
   H2O + deamido-NAD(2-) <-> 2 H(+) + AMP + nicotinate beta-D-ribonucleotide  (intracellular)
   Genes: LOC100889641 or LOC579858
   KEGG R03004

3. Nicotinate D-ribonucleotide phosphohydrolase, EC 3.1.3.5
   nicotinate beta-D-ribonucleotide + H2O <-> beta-D-ribosylnicotinate + phosphate  (intracellular)
   Genes: LOC576495 or nt5c2 or LOC753743
   KEGG R03346

4. Nicotinate D-ribonucleoside:orthophosphate ribosyltransferase, EC 2.4.2.1
   H(+) + nicotinate + alpha-D-ribose 1-phosphate(2-) <-> beta-D-ribosylnicotinate + phosphate  (intracellular)
   Genes: LOC578392
   KEGG R02295

5. ATP:nicotinamide-nucleotide adenylyltransferase, EC 2.7.7.1, 2.7.7.18
   H(+) + nicotinate beta-D-ribonucleotide + ATP <-> diphosphate(3-) + deamido-NAD(2-)  (intracellular)
   Genes: nmnat1
   KEGG R03005

6. Deamido-NAD+:L-glutamine amido-ligase (AMP-forming), EC 6.3.1.5, 6.3.5.1
   H2O + ATP + deamido-NAD(2-) + L-glutamine zwitterion <-> H(+) + diphosphate(3-) + AMP + NAD(+) + L-glutamate  (intracellular)
   Genes: LOC575432
   KEGG R00257

7. NAD+ phosphohydrolase, EC 3.6.1.22, 3.6.1.9, 6.5.1.2
   H2O + NAD(+) <-> 2 H(+) + AMP + beta-nicotinamide D-ribonucleotide  (intracellular)
   Genes: LOC100889641 or LOC579858
   KEGG R00103

8. ATP:nicotinamide-nucleotide adenylyltransferase, EC 2.7.7.1, 2.7.7.18
   H(+) + ATP + beta-nicotinamide D-ribonucleotide <-> diphosphate(3-) + NAD(+)  (intracellular)
   Genes: nmnat1
   KEGG R00137

9. NAD nucleosidase, mitochondrial, EC 3.2.2.5, 3.2.2.6, 3.5.1.-
   H2O + NAD(+) <-> H(+) + nicotinamide + ADP-D-ribose  (intracellular)
   Genes: arc3 or arc4 or arc2 or arc1
   KEGG R00102

10. NADP+ glycohydrolase, EC 3.2.2.5, 3.2.2.6
   H2O + NADP(+) <-> H(+) + nicotinamide + ADP-ribose 2'-phosphate  (intracellular)
   Genes: arc3 or arc4 or arc2 or arc1
   KEGG R00119

11. N-Ribosylnicotinamide:orthophosphate ribosyltransferase, EC 2.4.2.1
   H(+) + nicotinamide + alpha-D-ribose 1-phosphate(2-) <-> beta-nicotinamide D-riboside + phosphate  (intracellular)
   Genes: LOC578392
   KEGG R02294

12. Nicotinamide ribonucleotide phosphohydrolase, EC 3.1.3.5
   H2O + beta-nicotinamide D-ribonucleotide <-> beta-nicotinamide D-riboside + phosphate  (intracellular)
   Genes: LOC576495 or nt5c2 or LOC753743
   KEGG R02323

13. nicotinamide-D-ribonucleotide:diphosphate phospho-alpha-D-ribosyltransferase, EC 2.4.2.12
   H(+) + nicotinamide + 5-phosphoribosyl diphosphate <-> diphosphate(3-) + beta-nicotinamide D-ribonucleotide  (intracellular)
   Genes: LOC577046
   KEGG R01271

14. Nicotinate D-ribonucleotide:diphosphate phosphoribosyltransferase, EC 2.4.2.11
   H(+) + nicotinate + 5-phosphoribosyl diphosphate <-> diphosphate(3-) + nicotinate beta-D-ribonucleotide  (intracellular)
   Genes: naprt
   KEGG R01724

15. deamido-NAD+:ammonia ligase (AMP-forming), EC 6.3.1.5, 6.3.5.1
   H(+) + diphosphate(3-) + AMP + NAD(+) <-> NH4(+) + ATP + deamido-NAD(2-)  (intracellular)
   Genes: LOC575432
   KEGG R00189

16. ATP:NAD+ 2'-phosphotransferase, EC 2.7.1.23
   H(+) + NADP(+) + ADP <-> ATP + NAD(+)  (intracellular)
   Genes: nadk or nnt
   KEGG R00104

17. NADPH:NAD+ oxidoreductase, EC 1.6.1.1, 1.6.1.2
   NADPH + NAD(+) <-> NADH(2-) + NADP(+)  (intracellular)
   Genes: nnt or nadk
   KEGG R00112

Subsystem: Nicotinate and nicotinamide metabolism